(S)-allantoin degradation in Cryptococcus floricola

Class: Nitrogen metabolism. Proteins placed by automatic annotation (unreviewed entries).

Sub-pathway: allantoate from (S)-allantoin
Step 1 of 1: allantoinase (EC 3.5.2.5). Genes: B9479_003020 (A0A5D3AZU0)
  (S)-allantoin + H2O = allantoate + H(+) [RHEA:17029]
